A KEGG organism pathway
Organism: Lacinutrix neustonica (Prokaryotes > Bacteria > Bacteroidota > Lacinutrix)
Genes are placed on KEGG's reference pathway by orthology. The organism may not use every step.

## Reactions
  L-Selenocystathionine => Selenohomocysteine. L-Selenocystathionine + H2O <=> Selenohomocysteine + Ammonia + Pyruvate (R04941, EC 4.4.1.13). Catalysed by cysteine-S-conjugate beta-lyase: N7U66_00625.
  L-Selenomethionine => Methaneselenol. L-Selenomethionine + H2O <=> Methaneselenol + Ammonia + 2-Oxobutanoate (R04770, EC 4.4.1.11). Catalysed by methionine-gamma-lyase: N7U66_03120.

The pathway described above: Selenocompound metabolism - Lacinutrix neustonica
KEGG pathway lnu00450
Class: Metabolism > Metabolism of other amino acids
